Target: Trav7-6
Organism: Mus musculus (translated from human by orthology)
Identifier: A0A075B640

Regulation collected from pathway and interaction resources:
Foxp3 (Forkhead box protein P3) regulates transcription of Trav7-6 [HTRIdb; PMID 20554955]